One subsystem of Lelliottia_amnigena_S43_bc43_testmultiplegenomes (TheMEMOLab/SalmonMicrobialGenomeAtlas_SMGA), a genome-scale metabolic model of Lelliottia amnigena: 119 reactions and 28 genes (part 1 of 2).

- (R)-3-hydroxy-cis-dodec-5-enoyl-[acyl-carrier protein] -> H2O + trans-3-cis-5-dodecenoyl-[acyl-carrier protein] in the cytosol. 3-hydroxyacyl-[acyl-carrier-protein] dehydratase (n-C12:1) (EC 4.2.1.61), encoded by Lelliottia_amnigena_S43_bc43__testmultiplegenomes.RAST.CDS.7051 or Lelliottia_amnigena_S43_bc43__testmultiplegenomes.RAST.CDS.5877.
- (R)-3-hydroxy-cis-myristol-7-eoyl-[acyl-carrier protein] -> H2O + trans-3-cis-7-myristoleoyl-[acyl-carrier protein] in the cytosol. 3-hydroxyacyl-[acyl-carrier-protein] dehydratase (n-C14:1) (EC 4.2.1.61), encoded by Lelliottia_amnigena_S43_bc43__testmultiplegenomes.RAST.CDS.5877 or Lelliottia_amnigena_S43_bc43__testmultiplegenomes.RAST.CDS.7051.
- (R)-3-hydroxy-cis-palm-9-eoyl-[acyl-carrier protein] -> H2O + trans-3-cis-9-palmitoleoyl-[acyl-carrier protein] in the cytosol. 3-hydroxyacyl-[acyl-carrier-protein] dehydratase (n-C16:1) (EC 4.2.1.61), encoded by Lelliottia_amnigena_S43_bc43__testmultiplegenomes.RAST.CDS.7051.
- (R)-3-hydroxy-cis-vacc-11-enoyl-[acyl-carrier protein] -> H2O + trans-3-cis-11-vacceoyl-[acyl-carrier protein] in the cytosol. 3-hydroxyacyl-[acyl-carrier-protein] dehydratase (n-C18:1) (EC 4.2.1.61), encoded by Lelliottia_amnigena_S43_bc43__testmultiplegenomes.RAST.CDS.7051.
- 10-methyl-3-oxo-undecanoyl-ACP + H+ + NADPH <-> 10-methyl-3-hydroxy-undecanoyl-ACP + NADP+ in the cytosol. 10-methyl-3-oxo-undecanoyl-ACPNADP+ oxidoreductase, encoded by Lelliottia_amnigena_S43_bc43__testmultiplegenomes.RAST.CDS.1727.
- 10-methyl-3-oxo-dodecanoyl-ACP + H+ + NADPH <-> 10-methyl-3-hydroxy-dodecanoyl-ACP + NADP+ in the cytosol. 10-methyl-3-oxo-dodecanoyl-ACPNADP+ oxidoreductase, encoded by Lelliottia_amnigena_S43_bc43__testmultiplegenomes.RAST.CDS.1727.
- 10-methyl-3-hydroxy-dodecanoyl-ACP -> 10-methyl-trans-dodec-2-enoyl-ACP + H2O in the cytosol. 10-methyl-3-hydroxy-dodecanoyl-ACP hydro-lyase, encoded by Lelliottia_amnigena_S43_bc43__testmultiplegenomes.RAST.CDS.5877 or Lelliottia_amnigena_S43_bc43__testmultiplegenomes.RAST.CDS.7051.
- 10-methyl-trans-dodec-2-enoyl-ACP + H+ + NADH -> 10-methyl-dodecanoyl-ACP + NAD+ in the cytosol. 10-methyl-trans-dodec-2-enoyl-ACPNAD+ oxidoreductase (A-specific), encoded by Lelliottia_amnigena_S43_bc43__testmultiplegenomes.RAST.CDS.2044 or Lelliottia_amnigena_S43_bc43__testmultiplegenomes.RAST.CDS.2043 or Lelliottia_amnigena_S43_bc43__testmultiplegenomes.RAST.CDS.2042.
- 11-methyl-3-oxo-dodecanoyl-ACP + H+ + NADPH <-> 11-methyl-3-hydroxy-dodecanoyl-ACP + NADP+ in the cytosol. 11-methyl-3-oxo-dodecanoyl-ACPNADP+ oxidoreductase, encoded by Lelliottia_amnigena_S43_bc43__testmultiplegenomes.RAST.CDS.1727.
- 11-methyl-3-hydroxy-dodecanoyl-ACP -> 11-methyl-trans-dodec-2-enoyl-ACP + H2O in the cytosol. 11-methyl-3-hydroxy-dodecanoyl-ACP hydro-lyase, encoded by Lelliottia_amnigena_S43_bc43__testmultiplegenomes.RAST.CDS.7051 or Lelliottia_amnigena_S43_bc43__testmultiplegenomes.RAST.CDS.5877.
- 11-methyl-trans-dodec-2-enoyl-ACP + H+ + NADH -> 11-methyl-dodecanoyl-ACP + NAD+ in the cytosol. 11-methyl-trans-dodec-2-enoyl-ACPNAD+ oxidoreductase (A-specific), encoded by Lelliottia_amnigena_S43_bc43__testmultiplegenomes.RAST.CDS.2043 or Lelliottia_amnigena_S43_bc43__testmultiplegenomes.RAST.CDS.2044 or Lelliottia_amnigena_S43_bc43__testmultiplegenomes.RAST.CDS.2042.
- 12-methyl-3-oxo-tridecanoyl-ACP + H+ + NADPH <-> 12-methyl-3-hydroxy-tridecanoyl-ACP + NADP+ in the cytosol. 12-methyl-3-oxo-tridecanoyl-ACPNADP+ oxidoreductase, encoded by Lelliottia_amnigena_S43_bc43__testmultiplegenomes.RAST.CDS.1727.
- 12-methyl-3-oxo-tetra-decanoyl-ACP + H+ + NADPH <-> 12-methyl-3-hydroxy-tetra-decanoyl-ACP + NADP+ in the cytosol. 12-methyl-3-oxo-tetra-decanoyl-ACPNADP+ oxidoreductase, encoded by Lelliottia_amnigena_S43_bc43__testmultiplegenomes.RAST.CDS.1727.
- 12-methyl-3-hydroxy-tetra-decanoyl-ACP -> 12-methyl-trans-tetra-dec-2-enoyl-ACP + H2O in the cytosol. 12-methyl-3-hydroxy-tetra-decanoyl-ACP hydro-lyase, encoded by Lelliottia_amnigena_S43_bc43__testmultiplegenomes.RAST.CDS.7051.
- 12-methyl-trans-tetra-dec-2-enoyl-ACP + H+ + NADH -> 12-methyl-tetra-decanoyl-ACP + NAD+ in the cytosol. 12-methyl-trans-tetra-dec-2-enoyl-ACPNAD+ oxidoreductase (A-specific), encoded by Lelliottia_amnigena_S43_bc43__testmultiplegenomes.RAST.CDS.2043 or Lelliottia_amnigena_S43_bc43__testmultiplegenomes.RAST.CDS.2044 or Lelliottia_amnigena_S43_bc43__testmultiplegenomes.RAST.CDS.2042.
- 13-methyl-3-oxo-tetra-decanoyl-ACP + H+ + NADPH <-> 13-methyl-3-hydroxy-tetra-decanoyl-ACP + NADP+ in the cytosol. 13-methyl-3-oxo-tetra-decanoyl-ACPNADP+ oxidoreductase, encoded by Lelliottia_amnigena_S43_bc43__testmultiplegenomes.RAST.CDS.1727.
- 13-methyl-3-hydroxy-tetra-decanoyl-ACP -> 13-methyl-trans-tetra-dec-2-enoyl-ACP + H2O in the cytosol. 13-methyl-3-hydroxy-tetra-decanoyl-ACP hydro-lyase, encoded by Lelliottia_amnigena_S43_bc43__testmultiplegenomes.RAST.CDS.7051.
- 13-methyl-trans-tetra-dec-2-enoyl-ACP + H+ + NADH -> 13-methyl-tetra-decanoyl-ACP + NAD+ in the cytosol. 13-methyl-trans-tetra-dec-2-enoyl-ACPNAD+ oxidoreductase (A-specific), encoded by Lelliottia_amnigena_S43_bc43__testmultiplegenomes.RAST.CDS.2042 or Lelliottia_amnigena_S43_bc43__testmultiplegenomes.RAST.CDS.2043 or Lelliottia_amnigena_S43_bc43__testmultiplegenomes.RAST.CDS.2044.
- 14-methyl-3-oxo-pentadecanoyl-ACP + H+ + NADPH <-> 14-methyl-3-hydroxy-pentadecanoyl-ACP + NADP+ in the cytosol. 14-methyl-3-oxo-pentadecanoyl-ACPNADP+ oxidoreductase, encoded by Lelliottia_amnigena_S43_bc43__testmultiplegenomes.RAST.CDS.1727.
- 14-methyl-3-oxo-hexa-decanoyl-ACP + H+ + NADPH <-> 14-methyl-3-hydroxy-hexa-decanoyl-ACP + NADP+ in the cytosol. 14-methyl-3-oxo-hexa-decanoyl-ACPNADP+ oxidoreductase, encoded by Lelliottia_amnigena_S43_bc43__testmultiplegenomes.RAST.CDS.1727.
- 14-methyl-3-hydroxy-hexa-decanoyl-ACP -> 14-methyl-trans-hexa-dec-2-enoyl-ACP + H2O in the cytosol. 14-methyl-3-hydroxy-hexa-decanoyl-ACP hydro-lyase, encoded by Lelliottia_amnigena_S43_bc43__testmultiplegenomes.RAST.CDS.5877 or Lelliottia_amnigena_S43_bc43__testmultiplegenomes.RAST.CDS.7051.
- 14-methyl-trans-hexa-dec-2-enoyl-ACP + H+ + NADH -> 14-methyl-hexa-decanoyl-ACP + NAD+ in the cytosol. 14-methyl-trans-hexa-dec-2-enoyl-ACPNAD+ oxidoreductase (A-specific), encoded by Lelliottia_amnigena_S43_bc43__testmultiplegenomes.RAST.CDS.2043 or Lelliottia_amnigena_S43_bc43__testmultiplegenomes.RAST.CDS.2044 or Lelliottia_amnigena_S43_bc43__testmultiplegenomes.RAST.CDS.2042.
- 15-methyl-3-oxo-hexa-decanoyl-ACP + H+ + NADPH <-> 15-methyl-3-hydroxy-hexa-decanoyl-ACP + NADP+ in the cytosol. 15-methyl-3-oxo-hexa-decanoyl-ACPNADP+ oxidoreductase, encoded by Lelliottia_amnigena_S43_bc43__testmultiplegenomes.RAST.CDS.1727.
- 15-methyl-3-hydroxy-hexa-decanoyl-ACP -> 15-methyl-trans-hexa-dec-2-enoyl-ACP + H2O in the cytosol. 15-methyl-3-hydroxy-hexa-decanoyl-ACP hydro-lyase, encoded by Lelliottia_amnigena_S43_bc43__testmultiplegenomes.RAST.CDS.7051 or Lelliottia_amnigena_S43_bc43__testmultiplegenomes.RAST.CDS.5877.
- 15-methyl-trans-hexa-dec-2-enoyl-ACP + H+ + NADH -> 15-methyl-hexa-decanoyl-ACP + NAD+ in the cytosol. 15-methyl-trans-hexa-dec-2-enoyl-ACPNAD+ oxidoreductase (A-specific), encoded by Lelliottia_amnigena_S43_bc43__testmultiplegenomes.RAST.CDS.2042 or Lelliottia_amnigena_S43_bc43__testmultiplegenomes.RAST.CDS.2044 or Lelliottia_amnigena_S43_bc43__testmultiplegenomes.RAST.CDS.2043.
- 4-methyl-3-oxo-pentanoyl-ACP + H+ + NADPH <-> 4-methyl-3-hydroxy-pentanoyl-ACP + NADP+ in the cytosol. 4-methyl-3-oxo-pentanoyl-ACPNADP+ oxidoreductase, encoded by Lelliottia_amnigena_S43_bc43__testmultiplegenomes.RAST.CDS.1727.
- 4-methyl-3-oxo-hexanoyl-ACP + H+ + NADPH <-> 4-methyl-3-hydroxy-hexanoyl-ACP + NADP+ in the cytosol. 4-methyl-3-oxo-hexanoyl-ACPNADP+ oxidoreductase, encoded by Lelliottia_amnigena_S43_bc43__testmultiplegenomes.RAST.CDS.1727.
- 4-methyl-3-hydroxy-hexanoyl-ACP -> 4-methyl-trans-hex-2-enoyl-ACP + H2O in the cytosol. 4-methyl-3-hydroxy-hexanoyl-ACP hydro-lyase, encoded by Lelliottia_amnigena_S43_bc43__testmultiplegenomes.RAST.CDS.5877 or Lelliottia_amnigena_S43_bc43__testmultiplegenomes.RAST.CDS.7051.
- 4-methyl-trans-hex-2-enoyl-ACP + H+ + NADH -> 4-methyl-hexanoyl-ACP + NAD+ in the cytosol. 4-methyl-trans-hex-2-enoyl-ACPNAD+ oxidoreductase (A-specific), encoded by Lelliottia_amnigena_S43_bc43__testmultiplegenomes.RAST.CDS.2042 or Lelliottia_amnigena_S43_bc43__testmultiplegenomes.RAST.CDS.2044 or Lelliottia_amnigena_S43_bc43__testmultiplegenomes.RAST.CDS.2043.
- 5-methyl-3-oxo-hexanoyl-ACP + H+ + NADPH <-> 5-methyl-3-hydroxy-hexanoyl-ACP + NADP+ in the cytosol. 5-methyl-3-oxo-hexanoyl-ACPNADP+ oxidoreductase, encoded by Lelliottia_amnigena_S43_bc43__testmultiplegenomes.RAST.CDS.1727.
- 5-methyl-3-hydroxy-hexanoyl-ACP -> 5-methyl-trans-hex-2-enoyl-ACP + H2O in the cytosol. 5-methyl-3-hydroxy-hexanoyl-ACP hydro-lyase, encoded by Lelliottia_amnigena_S43_bc43__testmultiplegenomes.RAST.CDS.5877 or Lelliottia_amnigena_S43_bc43__testmultiplegenomes.RAST.CDS.7051.
- 5-methyl-trans-hex-2-enoyl-ACP + H+ + NADH -> 5-methyl-hexanoyl-ACP + NAD+ in the cytosol. 5-methyl-trans-hex-2-enoyl-ACPNAD+ oxidoreductase (A-specific), encoded by Lelliottia_amnigena_S43_bc43__testmultiplegenomes.RAST.CDS.2044 or Lelliottia_amnigena_S43_bc43__testmultiplegenomes.RAST.CDS.2043 or Lelliottia_amnigena_S43_bc43__testmultiplegenomes.RAST.CDS.2042.
- 6-methyl-3-oxo-heptanoyl-ACP + H+ + NADPH <-> 6-methyl-3-hydroxy-heptanoyl-ACP + NADP+ in the cytosol. 6-methyl-3-oxo-heptanoyl-ACPNADP+ oxidoreductase, encoded by Lelliottia_amnigena_S43_bc43__testmultiplegenomes.RAST.CDS.1727.
- 6-methyl-3-oxo-octanoyl-ACP + H+ + NADPH <-> 6-methyl-3-hydroxy-octanoyl-ACP + NADP+ in the cytosol. 6-methyl-3-oxo-octanoyl-ACPNADP+ oxidoreductase, encoded by Lelliottia_amnigena_S43_bc43__testmultiplegenomes.RAST.CDS.1727.
- 6-methyl-3-hydroxy-octanoyl-ACP -> 6-methyl-trans-oct-2-enoyl-ACP + H2O in the cytosol. 6-methyl-3-hydroxy-octanoyl-ACP hydro-lyase, encoded by Lelliottia_amnigena_S43_bc43__testmultiplegenomes.RAST.CDS.7051.
- 6-methyl-trans-oct-2-enoyl-ACP + H+ + NADH -> 6-methyl-octanoyl-ACP + NAD+ in the cytosol. 6-methyl-trans-oct-2-enoyl-ACPNAD+ oxidoreductase (A-specific), encoded by Lelliottia_amnigena_S43_bc43__testmultiplegenomes.RAST.CDS.2042 or Lelliottia_amnigena_S43_bc43__testmultiplegenomes.RAST.CDS.2044 or Lelliottia_amnigena_S43_bc43__testmultiplegenomes.RAST.CDS.2043.
- 7-methyl-3-oxo-octanoyl-ACP + H+ + NADPH <-> 7-methyl-3-hydroxy-octanoyl-ACP + NADP+ in the cytosol. 7-methyl-3-oxo-octanoyl-ACPNADP+ oxidoreductase, encoded by Lelliottia_amnigena_S43_bc43__testmultiplegenomes.RAST.CDS.1727.
- 7-methyl-3-hydroxy-octanoyl-ACP -> 7-methyl-trans-oct-2-enoyl-ACP + H2O in the cytosol. 7-methyl-3-hydroxy-octanoyl-ACP hydro-lyase, encoded by Lelliottia_amnigena_S43_bc43__testmultiplegenomes.RAST.CDS.5877 or Lelliottia_amnigena_S43_bc43__testmultiplegenomes.RAST.CDS.7051.
- 7-methyl-trans-oct-2-enoyl-ACP + H+ + NADH -> 7-methyl-octanoyl-ACP + NAD+ in the cytosol. 7-methyl-trans-oct-2-enoyl-ACPNAD+ oxidoreductase (A-specific), encoded by Lelliottia_amnigena_S43_bc43__testmultiplegenomes.RAST.CDS.2044 or Lelliottia_amnigena_S43_bc43__testmultiplegenomes.RAST.CDS.2043 or Lelliottia_amnigena_S43_bc43__testmultiplegenomes.RAST.CDS.2042.
- 8-methyl-3-oxo-decanoyl-ACP + H+ + NADPH <-> 8-methyl-3-hydroxy-decanoyl-ACP + NADP+ in the cytosol. 8-methyl-3-oxo-decanoyl-ACPNADP+ oxidoreductase, encoded by Lelliottia_amnigena_S43_bc43__testmultiplegenomes.RAST.CDS.1727.
- 8-methyl-3-hydroxy-decanoyl-ACP -> 8-methyl-trans-dec-2-enoyl-ACP + H2O in the cytosol. 8-methyl-3-hydroxy-decanoyl-ACP hydro-lyase, encoded by Lelliottia_amnigena_S43_bc43__testmultiplegenomes.RAST.CDS.7051.
- 8-methyl-trans-dec-2-enoyl-ACP + H+ + NADH -> 8-methyl-decanoyl-ACP + NAD+ in the cytosol. 8-methyl-trans-dec-2-enoyl-ACPNAD+ oxidoreductase (A-specific), encoded by Lelliottia_amnigena_S43_bc43__testmultiplegenomes.RAST.CDS.2044 or Lelliottia_amnigena_S43_bc43__testmultiplegenomes.RAST.CDS.2043 or Lelliottia_amnigena_S43_bc43__testmultiplegenomes.RAST.CDS.2042.
- 8-methyl-3-oxo-nonanoyl-ACP + H+ + NADPH <-> 8-methyl-3-hydroxy-nonanoyl-ACP + NADP+ in the cytosol. 8-methyl-3-oxo-nonanoyl-ACPNADP+ oxidoreductase, encoded by Lelliottia_amnigena_S43_bc43__testmultiplegenomes.RAST.CDS.1727.
- 9-methyl-3-oxo-decanoyl-ACP + H+ + NADPH <-> 9-methyl-3-hydroxy-decanoyl-ACP + NADP+ in the cytosol. 9-methyl-3-oxo-decanoyl-ACPNADP+ oxidoreductase, encoded by Lelliottia_amnigena_S43_bc43__testmultiplegenomes.RAST.CDS.1727.
- 9-methyl-3-hydroxy-decanoyl-ACP -> 9-methyl-trans-dec-2-enoyl-ACP + H2O in the cytosol. 9-methyl-3-hydroxy-decanoyl-ACP hydro-lyase, encoded by Lelliottia_amnigena_S43_bc43__testmultiplegenomes.RAST.CDS.7051.
- 9-methyl-trans-dec-2-enoyl-ACP + H+ + NADH -> 9-methyl-decanoyl-ACP + NAD+ in the cytosol. 9-methyl-trans-dec-2-enoyl-ACPNAD+ oxidoreductase (A-specific), encoded by Lelliottia_amnigena_S43_bc43__testmultiplegenomes.RAST.CDS.2042 or Lelliottia_amnigena_S43_bc43__testmultiplegenomes.RAST.CDS.2043 or Lelliottia_amnigena_S43_bc43__testmultiplegenomes.RAST.CDS.2044.
- FAD + Hexanoyl-CoA (n-C6:0CoA) <-> FADH2 + trans-Hex-2-enoyl-CoA in the cytosol. acyl-CoA dehydrogenase (hexanoyl-CoA) (EC 1.3.99.3), encoded by Lelliottia_amnigena_S43_bc43__testmultiplegenomes.RAST.CDS.5949 or Lelliottia_amnigena_S43_bc43__testmultiplegenomes.RAST.CDS.5948.
- (S)-3-Hydroxyhexanoyl-CoA <-> H2O + trans-Hex-2-enoyl-CoA in the cytosol. 3-hydroxyacyl-CoA dehydratase (3-hydroxyhexanoyl-CoA) (EC 4.2.1.17, 4.2.1.74), encoded by Lelliottia_amnigena_S43_bc43__testmultiplegenomes.RAST.CDS.4766 or Lelliottia_amnigena_S43_bc43__testmultiplegenomes.RAST.CDS.2559 or Lelliottia_amnigena_S43_bc43__testmultiplegenomes.RAST.CDS.2556 or Lelliottia_amnigena_S43_bc43__testmultiplegenomes.RAST.CDS.2555 or Lelliottia_amnigena_S43_bc43__testmultiplegenomes.RAST.CDS.2558 or Lelliottia_amnigena_S43_bc43__testmultiplegenomes.RAST.CDS.4765 or Lelliottia_amnigena_S43_bc43__testmultiplegenomes.RAST.CDS.2557 or Lelliottia_amnigena_S43_bc43__testmultiplegenomes.RAST.CDS.4769 or Lelliottia_amnigena_S43_bc43__testmultiplegenomes.RAST.CDS.4764.
- FAD + Octanoyl-CoA (n-C8:0CoA) <-> FADH2 + trans-Oct-2-enoyl-CoA in the cytosol. acyl-CoA dehydrogenase (octanoyl-CoA) (EC 1.3.3.6, 1.3.8.7, 1.3.8.8), encoded by Lelliottia_amnigena_S43_bc43__testmultiplegenomes.RAST.CDS.5948 or Lelliottia_amnigena_S43_bc43__testmultiplegenomes.RAST.CDS.5949.
- (S)-3-Hydroxyoctanoyl-CoA <-> H2O + trans-Oct-2-enoyl-CoA in the cytosol. 3-hydroxyacyl-CoA dehydratase (3-hydroxyoctanoyl-CoA) (EC 4.2.1.17, 4.2.1.74), encoded by Lelliottia_amnigena_S43_bc43__testmultiplegenomes.RAST.CDS.4765 or Lelliottia_amnigena_S43_bc43__testmultiplegenomes.RAST.CDS.2557 or Lelliottia_amnigena_S43_bc43__testmultiplegenomes.RAST.CDS.4769 or Lelliottia_amnigena_S43_bc43__testmultiplegenomes.RAST.CDS.4764 or Lelliottia_amnigena_S43_bc43__testmultiplegenomes.RAST.CDS.4766 or Lelliottia_amnigena_S43_bc43__testmultiplegenomes.RAST.CDS.2558 or Lelliottia_amnigena_S43_bc43__testmultiplegenomes.RAST.CDS.2559 or Lelliottia_amnigena_S43_bc43__testmultiplegenomes.RAST.CDS.2556 or Lelliottia_amnigena_S43_bc43__testmultiplegenomes.RAST.CDS.2555.
- Decanoyl-CoA (n-C10:0CoA) + FAD <-> trans-Dec-2-enoyl-CoA + FADH2 in the cytosol. acyl-CoA dehydrogenase (decanoyl-CoA) (EC 1.3.99.3), encoded by Lelliottia_amnigena_S43_bc43__testmultiplegenomes.RAST.CDS.5948 or Lelliottia_amnigena_S43_bc43__testmultiplegenomes.RAST.CDS.5949.
- (S)-3-Hydroxydecanoyl-CoA <-> trans-Dec-2-enoyl-CoA + H2O in the cytosol. 3-hydroxyacyl-CoA dehydratase (3-hydroxydecanoyl-CoA) (EC 4.2.1.17, 4.2.1.74), encoded by Lelliottia_amnigena_S43_bc43__testmultiplegenomes.RAST.CDS.4766 or Lelliottia_amnigena_S43_bc43__testmultiplegenomes.RAST.CDS.2556 or Lelliottia_amnigena_S43_bc43__testmultiplegenomes.RAST.CDS.2559 or Lelliottia_amnigena_S43_bc43__testmultiplegenomes.RAST.CDS.2555 or Lelliottia_amnigena_S43_bc43__testmultiplegenomes.RAST.CDS.2558 or Lelliottia_amnigena_S43_bc43__testmultiplegenomes.RAST.CDS.4765 or Lelliottia_amnigena_S43_bc43__testmultiplegenomes.RAST.CDS.2557 or Lelliottia_amnigena_S43_bc43__testmultiplegenomes.RAST.CDS.4769 or Lelliottia_amnigena_S43_bc43__testmultiplegenomes.RAST.CDS.4764.
- 10-methyl-trans-undec-2-enoyl-ACP + H+ + NADH -> 10-methyl-undecanoyl-ACP + NAD+ in the cytosol. 10-methyl-trans-undec-2-enoyl-ACPNAD+ oxidoreductase (A-specific), encoded by Lelliottia_amnigena_S43_bc43__testmultiplegenomes.RAST.CDS.2042 or Lelliottia_amnigena_S43_bc43__testmultiplegenomes.RAST.CDS.2043 or Lelliottia_amnigena_S43_bc43__testmultiplegenomes.RAST.CDS.2044.
- 12-methyl-trans-tridec-2-enoyl-ACP + H+ + NADH -> 12-methyl-tridecanoyl-ACP + NAD+ in the cytosol. 12-methyl-trans-tridec-2-enoyl-ACPNAD+ oxidoreductase (A-specific), encoded by Lelliottia_amnigena_S43_bc43__testmultiplegenomes.RAST.CDS.2042 or Lelliottia_amnigena_S43_bc43__testmultiplegenomes.RAST.CDS.2044 or Lelliottia_amnigena_S43_bc43__testmultiplegenomes.RAST.CDS.2043.
- 14-methyl-trans-pentadec-2-enoyl-ACP + H+ + NADH -> 14-methyl-pentadecanoyl-ACP + NAD+ in the cytosol. 14-methyl-trans-pentadec-2-enoyl-ACPNAD+ oxidoreductase (A-specific), encoded by Lelliottia_amnigena_S43_bc43__testmultiplegenomes.RAST.CDS.2044 or Lelliottia_amnigena_S43_bc43__testmultiplegenomes.RAST.CDS.2043 or Lelliottia_amnigena_S43_bc43__testmultiplegenomes.RAST.CDS.2042.
- 4-methyl-trans-pent-2-enoyl-ACP + H+ + NADH -> 4-methyl-pentanoyl-ACP + NAD+ in the cytosol. 4-methyl-trans-pent-2-enoyl-ACPNAD+ oxidoreductase (A-specific), encoded by Lelliottia_amnigena_S43_bc43__testmultiplegenomes.RAST.CDS.2044 or Lelliottia_amnigena_S43_bc43__testmultiplegenomes.RAST.CDS.2043 or Lelliottia_amnigena_S43_bc43__testmultiplegenomes.RAST.CDS.2042.
- 6-methyl-trans-hept-2-enoyl-ACP + H+ + NADH -> 6-methyl-heptanoyl-ACP + NAD+ in the cytosol. 6-methyl-trans-hept-2-enoyl-ACPNAD+ oxidoreductase (A-specific), encoded by Lelliottia_amnigena_S43_bc43__testmultiplegenomes.RAST.CDS.2044 or Lelliottia_amnigena_S43_bc43__testmultiplegenomes.RAST.CDS.2043 or Lelliottia_amnigena_S43_bc43__testmultiplegenomes.RAST.CDS.2042.
- 8-methyl-trans-non-2-enoyl-ACP + H+ + NADH -> 8-methyl-nonanoyl-ACP + NAD+ in the cytosol. 8-methyl-trans-non-2-enoyl-ACPNAD+ oxidoreductase (A-specific), encoded by Lelliottia_amnigena_S43_bc43__testmultiplegenomes.RAST.CDS.2042 or Lelliottia_amnigena_S43_bc43__testmultiplegenomes.RAST.CDS.2044 or Lelliottia_amnigena_S43_bc43__testmultiplegenomes.RAST.CDS.2043.
- 2-Methylprop-2-enoyl-CoA + H2O -> (S)-3-Hydroxyisobutyryl-CoA in the cytosol. 3-hydroxyacyl-CoA dehydratase (3-hydroxyisobutyryl-CoA) (EC 4.2.1.17), encoded by Lelliottia_amnigena_S43_bc43__testmultiplegenomes.RAST.CDS.4766 or Lelliottia_amnigena_S43_bc43__testmultiplegenomes.RAST.CDS.2558 or Lelliottia_amnigena_S43_bc43__testmultiplegenomes.RAST.CDS.2559 or Lelliottia_amnigena_S43_bc43__testmultiplegenomes.RAST.CDS.2556 or Lelliottia_amnigena_S43_bc43__testmultiplegenomes.RAST.CDS.2555 or Lelliottia_amnigena_S43_bc43__testmultiplegenomes.RAST.CDS.4765 or Lelliottia_amnigena_S43_bc43__testmultiplegenomes.RAST.CDS.2557 or Lelliottia_amnigena_S43_bc43__testmultiplegenomes.RAST.CDS.4769 or Lelliottia_amnigena_S43_bc43__testmultiplegenomes.RAST.CDS.4764.
- (S)-3-Hydroxydodecanoyl-CoA <-> trans-Dodec-2-enoyl-CoA + H2O in the cytosol. 3-hydroxyacyl-CoA dehydratase (3-hydroxydodecanoyl-CoA) (EC 4.2.1.17, 4.2.1.74), encoded by Lelliottia_amnigena_S43_bc43__testmultiplegenomes.RAST.CDS.4766 or Lelliottia_amnigena_S43_bc43__testmultiplegenomes.RAST.CDS.2555 or Lelliottia_amnigena_S43_bc43__testmultiplegenomes.RAST.CDS.2556 or Lelliottia_amnigena_S43_bc43__testmultiplegenomes.RAST.CDS.2559 or Lelliottia_amnigena_S43_bc43__testmultiplegenomes.RAST.CDS.2558 or Lelliottia_amnigena_S43_bc43__testmultiplegenomes.RAST.CDS.4765 or Lelliottia_amnigena_S43_bc43__testmultiplegenomes.RAST.CDS.4764 or Lelliottia_amnigena_S43_bc43__testmultiplegenomes.RAST.CDS.4769 or Lelliottia_amnigena_S43_bc43__testmultiplegenomes.RAST.CDS.2557.
- (S)-3-Hydroxytetradecanoyl-CoA <-> H2O + trans-Tetradec-2-enoyl-CoA in the cytosol. 3-hydroxyacyl-CoA dehydratase (3-hydroxytetradecanoyl-CoA) (EC 4.2.1.17, 4.2.1.74), encoded by Lelliottia_amnigena_S43_bc43__testmultiplegenomes.RAST.CDS.4766 or Lelliottia_amnigena_S43_bc43__testmultiplegenomes.RAST.CDS.2556 or Lelliottia_amnigena_S43_bc43__testmultiplegenomes.RAST.CDS.2559 or Lelliottia_amnigena_S43_bc43__testmultiplegenomes.RAST.CDS.2555 or Lelliottia_amnigena_S43_bc43__testmultiplegenomes.RAST.CDS.2558 or Lelliottia_amnigena_S43_bc43__testmultiplegenomes.RAST.CDS.4765 or Lelliottia_amnigena_S43_bc43__testmultiplegenomes.RAST.CDS.2557 or Lelliottia_amnigena_S43_bc43__testmultiplegenomes.RAST.CDS.4764 or Lelliottia_amnigena_S43_bc43__testmultiplegenomes.RAST.CDS.4769.
- FAD + Tetradecanoyl-CoA (n-C14:0CoA) <-> FADH2 + trans-Tetradec-2-enoyl-CoA in the cytosol. acyl-CoA dehydrogenase (tetradecanoyl-CoA) (EC 1.3.3.6, 1.3.8.7, 1.3.8.8), encoded by Lelliottia_amnigena_S43_bc43__testmultiplegenomes.RAST.CDS.5948 or Lelliottia_amnigena_S43_bc43__testmultiplegenomes.RAST.CDS.5949.
- (S)-3-Hydroxyhexadecanoyl-CoA <-> H2O + trans-Hexadec-2-enoyl-CoA in the cytosol. 3-hydroxyacyl-CoA dehydratase (3-hydroxyhexadecanoyl-CoA) (EC 4.2.1.17, 4.2.1.74), encoded by Lelliottia_amnigena_S43_bc43__testmultiplegenomes.RAST.CDS.4769 or Lelliottia_amnigena_S43_bc43__testmultiplegenomes.RAST.CDS.4764 or Lelliottia_amnigena_S43_bc43__testmultiplegenomes.RAST.CDS.2557 or Lelliottia_amnigena_S43_bc43__testmultiplegenomes.RAST.CDS.4765 or Lelliottia_amnigena_S43_bc43__testmultiplegenomes.RAST.CDS.2555 or Lelliottia_amnigena_S43_bc43__testmultiplegenomes.RAST.CDS.2559 or Lelliottia_amnigena_S43_bc43__testmultiplegenomes.RAST.CDS.2556 or Lelliottia_amnigena_S43_bc43__testmultiplegenomes.RAST.CDS.2558 or Lelliottia_amnigena_S43_bc43__testmultiplegenomes.RAST.CDS.4766.
- FAD + Palmitoyl-CoA (n-C16:0CoA) <-> FADH2 + trans-Hexadec-2-enoyl-CoA in the cytosol. acyl-CoA dehydrogenase (hexadecanoyl-CoA) (EC 1.3.3.6, 1.3.8.7, 1.3.8.8), encoded by Lelliottia_amnigena_S43_bc43__testmultiplegenomes.RAST.CDS.5949 or Lelliottia_amnigena_S43_bc43__testmultiplegenomes.RAST.CDS.5948.
- 2-methylcrotonoyl-CoA(4-) + H2O <-> (2S,3S)-3-hydroxy-2-methylbutanoyl-CoA(4-) in the cytosol. 2-Methylprop-2-enoyl-CoA (2-Methylbut-2-enoyl-CoA), encoded by Lelliottia_amnigena_S43_bc43__testmultiplegenomes.RAST.CDS.4765 or Lelliottia_amnigena_S43_bc43__testmultiplegenomes.RAST.CDS.2557 or Lelliottia_amnigena_S43_bc43__testmultiplegenomes.RAST.CDS.4764 or Lelliottia_amnigena_S43_bc43__testmultiplegenomes.RAST.CDS.4769 or Lelliottia_amnigena_S43_bc43__testmultiplegenomes.RAST.CDS.4766 or Lelliottia_amnigena_S43_bc43__testmultiplegenomes.RAST.CDS.2558 or Lelliottia_amnigena_S43_bc43__testmultiplegenomes.RAST.CDS.2559 or Lelliottia_amnigena_S43_bc43__testmultiplegenomes.RAST.CDS.2556 or Lelliottia_amnigena_S43_bc43__testmultiplegenomes.RAST.CDS.2555.
- (2S,3S)-3-hydroxy-2-methylbutanoyl-CoA(4-) + NAD+ <-> 2-methylacetoacetyl-CoA(4-) + H+ + NADH in the cytosol. 3-hydroxyacyl-CoA dehydrogenase (2-Methylacetoacetyl-CoA) (EC 1.1.1.178, 1.1.1.35), encoded by Lelliottia_amnigena_S43_bc43__testmultiplegenomes.RAST.CDS.4765 or Lelliottia_amnigena_S43_bc43__testmultiplegenomes.RAST.CDS.4764 or Lelliottia_amnigena_S43_bc43__testmultiplegenomes.RAST.CDS.4769 or Lelliottia_amnigena_S43_bc43__testmultiplegenomes.RAST.CDS.2557 or Lelliottia_amnigena_S43_bc43__testmultiplegenomes.RAST.CDS.4766 or Lelliottia_amnigena_S43_bc43__testmultiplegenomes.RAST.CDS.2555 or Lelliottia_amnigena_S43_bc43__testmultiplegenomes.RAST.CDS.2556 or Lelliottia_amnigena_S43_bc43__testmultiplegenomes.RAST.CDS.2559 or Lelliottia_amnigena_S43_bc43__testmultiplegenomes.RAST.CDS.2558.

Subsystem: Fatty acid synthesis